Organism: Hordeum vulgare
Source: MapMan bin assignment (PLAZA 5.0)

Genes assigned to this bin (3):
- Horvu_MOREX_3H01G510800
- Horvu_MOREX_4H01G206200
- Horvu_MOREX_7H01G096400

MapMan bin: Coenzyme metabolism > iron-sulfur cluster assembly machinery > plastidial SUF system > transfer phase > redox-dependent regulator (BolA2)
Identifier: 7.11.1.2.6
Parent bin: Coenzyme metabolism > iron-sulfur cluster assembly machinery > plastidial SUF system > transfer phase
